Pyridoxine 5'-phosphate biosynthesis in Arenimonas malthae CC-JY-1

Class: Cofactor biosynthesis. Proteins placed by automatic annotation (unreviewed entries).

Sub-pathway: pyridoxine 5'-phosphate from D-erythrose 4-phosphate
Step 3 of 5: phosphoserine transaminase (EC 2.6.1.52). Genes: serC (N790_00710, A0A091BHV0)
  O-phospho-L-serine + 2-oxoglutarate = 3-phosphooxypyruvate + L-glutamate [RHEA:14329]
  4-(phosphooxy)-L-threonine + 2-oxoglutarate = (R)-3-hydroxy-2-oxo-4-phosphooxybutanoate + L-glutamate [RHEA:16573]
Step 4 of 5: 4-hydroxythreonine-4-phosphate dehydrogenase (EC 1.1.1.262). Genes: pdxA (N790_08535, A0A091BQB4)
  4-(phosphooxy)-L-threonine + NAD(+) = 3-amino-2-oxopropyl phosphate + CO2 + NADH [RHEA:32275]
Step 5 of 5: pyridoxine 5'-phosphate synthase (EC 2.6.99.2). Genes: pdxJ (N790_09710, A0A091BMK4)
  3-amino-2-oxopropyl phosphate + 1-deoxy-D-xylulose 5-phosphate = pyridoxine 5'-phosphate + phosphate + 2 H2O + H(+) [RHEA:15265]
